Arginine biosynthesis - Prevotella dentalis
KEGG pathway pdt00220
Organism: Prevotella dentalis (Prokaryotes > Bacteria > Bacteroidota > Prevotella)
The steps and any description are KEGG's general ones. This genome's genes are matched to them by orthology.
Class: Metabolism > Amino acid metabolism

Arginine biosynthesis, glutamate => acetylcitrulline => arginine (module M00845, partly present)
Step 1: L-Glutamate => N-Acetyl-L-glutamate. Reaction R00259. No gene is listed for this step.
Step 2: N-Acetyl-L-glutamate => N-Acetyl-L-glutamate 5-phosphate. ATP + N-Acetyl-L-glutamate <=> ADP + N-Acetyl-L-glutamate 5-phosphate (R02649, EC 2.7.2.8). Catalysed by acetylglutamate kinase: Prede_0025.
Step 3: N-Acetyl-L-glutamate 5-phosphate => N-Acetyl-L-glutamate 5-semialdehyde. N-Acetyl-L-glutamate 5-semialdehyde + Orthophosphate + NADP+ <=> N-Acetyl-L-glutamate 5-phosphate + NADPH + H+ (R03443, EC 1.2.1.38). Catalysed by N-acetyl-gamma-glutamyl-phosphate reductase: Prede_0157.
Step 4: N-Acetyl-L-glutamate 5-semialdehyde => N-Acetylornithine. N-Acetylornithine + 2-Oxoglutarate <=> N-Acetyl-L-glutamate 5-semialdehyde + L-Glutamate (R02283, EC 2.6.1.11). Catalysed by acetylornithine/N-succinyldiaminopimelate aminotransferase: Prede_0156.
Step 5: N-Acetylornithine + Carbamoyl phosphate => N-Acetyl-L-citrulline. Reaction R07245. No gene is listed for this step.
Step 6: N-Acetyl-L-citrulline => L-Citrulline. N-Acetyl-L-citrulline + H2O <=> Acetate + L-Citrulline (R09107, EC 3.5.1.16). Catalysed by acetylornithine deacetylase: Prede_0115.
Step 7: L-Citrulline + L-Aspartate => N-(L-Arginino)succinate. ATP + L-Citrulline + L-Aspartate <=> AMP + Diphosphate + N-(L-Arginino)succinate (R01954, EC 6.3.4.5). Catalysed by argininosuccinate synthase: Prede_0159.
Step 8: N-(L-Arginino)succinate => L-Arginine + Fumarate. N-(L-Arginino)succinate <=> Fumarate + L-Arginine (R01086, EC 4.3.2.1). Catalysed by argininosuccinate lyase: Prede_1212.

Ornithine-ammonia cycle (module M00978, partly present)
Step 1: Ammonia => L-Glutamine. ATP + L-Glutamate + Ammonia <=> ADP + Orthophosphate + L-Glutamine (R00253, EC 6.3.1.2). Catalysed by glutamine synthetase: Prede_1162, Prede_1543.
Step 2: L-Glutamine => Carbamoyl phosphate. 2 ATP + L-Glutamine + HCO3- + H2O <=> 2 ADP + Orthophosphate + L-Glutamate + Carbamoyl phosphate (R00575, EC 6.3.5.5). Catalysed by carbamoyl-phosphate synthase large subunit: Prede_2329; carbamoyl-phosphate synthase small subunit: Prede_2328.
Step 3: Carbamoyl phosphate => L-Citrulline. Reaction R01398. No gene is listed for this step.
Step 4: L-Citrulline => N-(L-Arginino)succinate. Reaction R01954 (Prede_0159), as in step 7 of module M00845.
Step 5: N-(L-Arginino)succinate => L-Arginine. Reaction R01086 (Prede_1212), as in step 8 of module M00845.
Step 6: L-Arginine => CO2 + Ammonia. Reaction R13308. No gene is listed for this step.

Further reactions
  N-Acetylornithine => L-Ornithine. N-Acetylornithine + H2O <=> Acetate + L-Ornithine (R00669, EC 3.5.1.16). Catalysed by acetylornithine deacetylase: Prede_0115.
  L-Glutamate <=> Ammonia. L-Glutamate + NADP+ + H2O <=> 2-Oxoglutarate + Ammonia + NADPH + H+ (R00248, EC 1.4.1.4). Catalysed by glutamate dehydrogenase (NADP+): Prede_0268, Prede_0792.
  L-Glutamine => Ammonia. L-Glutamine + H2O <=> L-Glutamate + Ammonia (R00256, EC 6.3.5.5). Catalysed by carbamoyl-phosphate synthase large subunit: Prede_2329; carbamoyl-phosphate synthase small subunit: Prede_2328.
  2-Oxoglutarate => L-Glutamate. L-Aspartate + 2-Oxoglutarate <=> Oxaloacetate + L-Glutamate (R00355, EC 2.6.1.1). Catalysed by aspartate aminotransferase: Prede_0536, Prede_0298.
